L-methionine biosynthesis via de novo pathway in Candidatus Entotheonella gemina

Class: Amino-acid biosynthesis. Proteins placed by automatic annotation (unreviewed entries).

Sub-pathway: L-homoserine from L-aspartate
Step 1 of 3: aspartate kinase (EC 2.7.2.4). Genes: ETSY2_38135 (W4LSH1), ETSY2_24790 (W4M662)
  L-aspartate + ATP = 4-phospho-L-aspartate + ADP [RHEA:23776]
Step 3 of 3: homoserine dehydrogenase (EC 1.1.1.3). Genes: ETSY2_38140 (W4LS99)
  L-homoserine + NADP(+) = L-aspartate 4-semialdehyde + NADPH + H(+) [RHEA:15761]

Sub-pathway: L-methionine from L-homocysteine (MetH route)
Step 1 of 1: methionine synthase (EC 2.1.1.13). Genes: metH (ETSY2_17410, W4M886)
  (6S)-5-methyl-5,6,7,8-tetrahydrofolate + L-homocysteine = (6S)-5,6,7,8-tetrahydrofolate + L-methionine [RHEA:11172]

Not placed at a step:
Other members. Genes: ETSY2_12685 (W4MC11)
